A KEGG organism pathway
Organism: Tenebrio molitor (yellow mealworm) (Eukaryotes > Animals > Insects > Coleoptera)
Genes are placed on KEGG's reference pathway by orthology. The organism may not use every step.
Only part of this genome's gene assignments is listed here.

[Interactions and regulation (reference wiring, genes placed by orthology)]
* Src64B activates Cortactin and Fak.
* Cortactin activates shi.
* mys activates Ilk.
* Ilk phosphorylates Pax.
* Pax activates 138132461 [ACTB_G1]/138138689 [ACTB_G1]/138138694 [ACTB_G1].
* Crk activates mbc.
* mbc activates RhoL group (RhoL, Mtl, 138135067 [RAC1], 138141388 [RAC1]).
* Ced-12/138134426 [ELMO1] activates mbc.
* 138131615 [WASL] activates Arp2 group (Arp2, Arp3, Arpc5, Arpc4, Arpc1, Arpc2, 138129850 [ARPC3]).
* Arp2 group activates 138132461 [ACTB_G1]/138138689 [ACTB_G1]/138138694 [ACTB_G1].
* Vinc activates 138132461 [ACTB_G1]/138138689 [ACTB_G1]/138138694 [ACTB_G1].

[Genes]
* Pi3K92E (138127417): phosphatidylinositol-4,5-bisphosphate 3-kinase catalytic subunit alpha/beta/delta [K00922; EC 2.7.1.153]
* shi (138137571): dynamin 1/3 [K01528; EC 3.6.5.5]
* arm (138126739): catenin beta 1 [K02105]
* arm2 (138126740): catenin beta 1 [K02105]
* Pi3K21B (138140043): phosphoinositide-3-kinase regulatory subunit alpha/beta/delta [K02649]
* RhoL (138131396): ras-like GTP-binding protein RhoL isoform X1 [K04392]
* 138135067: cdc42 homolog [K04392]
* Mtl (138136019): ras-related C3 botulinum toxin substrate 1 [K04392]
* 138141388: ras-related protein Rac1 [K04392]
* Crk (138139822): C-crk adapter molecule crk [K04438]
* Chc (138129737): clathrin heavy chain [K04646]
* Cbl (138137869): E3 ubiquitin-protein ligase CBL [K04707; EC 2.3.2.27]
* 138132461: actin, muscle [K05692]
* 138138689: actin-5C [K05692]
* 138138694: actin-like [K05692]
* Vinc (138129924): vinculin [K05700]
* Src64B (138138456): tyrosine-protein kinase Src [K05704; EC 2.7.10.2]
* mys (138126837): (RefSeq) integrin beta-PS isoform X1 [K05719]
* Fak (138122723): focal adhesion kinase 1 [K05725; EC 2.7.10.2]
* Arpc5 (138131870): actin related protein 2/3 complex, subunit 5 [K05754]
* Arpc4 (138129710): actin related protein 2/3 complex, subunit 4 [K05755]
* 138129850: actin related protein 2/3 complex, subunit 3 [K05756]
* Arpc1 (138141524): actin related protein 2/3 complex, subunit 1A/1B [K05757]
* Arpc2 (138139305): actin related protein 2/3 complex, subunit 2 [K05758]
* Pax (138126183): paxillin [K05760]
* Cortactin (138137388): cortactin [K06106]
* Ilk (138137029): integrin-linked kinase [K06272; EC 2.7.11.1]
* Shc (138140434): SHC-transforming protein 1 [K06279]
* 138134426: engulfment and cell motility protein 1 [K12366]
* Ced-12 (138140369): engulfment and cell motility protein 1 [K12366]
* mbc (138126158): dedicator of cytokinesis protein 1 [K13708]
* Septin2 (138133898): septin 6/8/11 [K16939]
* Septin1 (138128675): septin 2 [K16942]
* Arp2 (138126767): actin-related protein 2 [K17260]
* Arp3 (138129034): actin-related protein 3 [K18584]
* 138131615: neural Wiskott-Aldrich syndrome protein [K23612]

Name of this pathway: Bacterial invasion of epithelial cells - Tenebrio molitor (yellow mealworm)
KEGG pathway tmol05100
Class: Human Diseases > Infectious disease: bacterial

Many pathogenic bacteria can invade phagocytic and non-phagocytic cells and colonize them intracellularly, then become disseminated to other cells. Invasive bacteria induce their own uptake by non-phagocytic host cells (e.g. epithelial cells) using two mechanisms referred to as zipper model and trigger model. Listeria, Staphylococcus, Streptococcus, and Yersinia are examples of bacteria that enter using the zipper model. These bacteria express proteins on their surfaces that interact with cellular receptors, initiating signalling cascades that result in close apposition of the cellular membrane around the entering bacteria. Shigella and Salmonella are the examples of bacteria entering cells using the trigger model. These bacteria use type III secretion systems to inject protein effectors that interact with the actin cytoskeleton.
